Organism: Triticum aestivum
Source: MapMan bin assignment (PLAZA 5.0)

Genes assigned to this bin (6):
- LOC123168078 (barley B recombinant-like protein D)
- LOC123150891 (barley B recombinant-like protein D)
- LOC123092837 (protein Barley B recombinant)
- LOC123088207 (barley B recombinant-like protein D)
- LOC123085222 (protein Barley B recombinant)
- LOC123098124 (protein Barley B recombinant)

MapMan bin: RNA biosynthesis > transcriptional regulation > transcription factor (BBR/BPC)
Identifier: 15.5.32
Parent bin: RNA biosynthesis > transcriptional regulation
